Lysine metabolism in Methylobacterium gossipiicola Gh 105
Subsystem of EMBL GEMs Methylobacterium gossipiicola Gh 105, a genome-scale metabolic model of Methylobacterium gossipiicola Gh 105. It holds 16 reactions and 6 genes.
The model file names no subsystems; reactions are grouped by the subsystem or pathway that their identifiers have in BiGG, VMH, KEGG or MetaCyc, so a group may be only a fragment of its pathway.

1. Lysine oxygenase, EC 1.13.12.2
   L-Lysine + O2 → CO2 + H+ + H2O + 5-Aminopentanamide  (cytosol)

2. APENTAMAH, EC 3.5.1.30
   H2O + 5-Aminopentanamide → 5-Aminopentanoate + Ammonia  (cytosol)

3. 5-aminopentanoate:2-oxoglutarate aminotransferase, EC 2.6.1.48
   2-Oxoglutarate + 5-Aminopentanoate ⇌ L-Glutamate + 5-Oxopentanoate  (cytosol)

4. 2 aminoadipate transaminase, EC 2.6.1.39
   L-Glutamate + 2 Oxoadipate ⇌ 2-Oxoglutarate + L 2 Aminoadipate  (cytosol)

5. Glutarate-semialdehyde:NAD+ oxidoreductase, EC 1.2.1.20
   H2O + NAD+ + 5-Oxopentanoate → 2 H+ + NADH + Glutarate  (cytosol)
   Genes: WP_091969453.1 or WP_091974665.1

6. Glutaryl-CoA synthetase, EC 6.2.1.6
   ATP + CoA + Glutarate → ADP + Phosphate + Glutaryl-CoA  (cytosol)
   Genes: WP_091974430.1

7. Glutaryl-CoA dehydrogenase (citosol), EC 1.3.99.7
   FAD + H+ + Glutaryl-CoA → Crotonoyl-CoA + CO2 + FADH2  (cytosol)

8. Lysine racemase, EC 5.1.1.9
   L-Lysine ⇌ D-Lysine  (cytosol)

9. D Lysinepyruvate aminotransferase
   Pyruvate + D-Lysine ⇌ D-Alanine + 6-Amino-2-oxohexanoate  (cytosol)

10. PPD2CSPp spontaneous cyclization reaction
   6-Amino-2-oxohexanoate ⇌ H2O + Delta1-Piperideine-2-carboxylate  (cytosol)

11. L PipecolateNADP 2 oxidoreductase, EC 1.5.1.21
   H+ + NADPH + Delta1-Piperideine-2-carboxylate → NADP+ + L-Pipecolate  (cytosol)
   Genes: WP_091972469.1

12. L Pipecolateoxygen 1 6 oxidoreductase, EC 1.5.3.7
   O2 + L-Pipecolate → H+ + Hydrogen peroxide + 2,3,4,5-Tetrahydropyridine-2-carboxylate  (cytosol)

13. AAPSAS, EC 1.2.1.31, 1.4.1.18
   H+ + H2O + 2,3,4,5-Tetrahydropyridine-2-carboxylate ⇌ L 2 Aminoadipate 6 semialdehyde  (cytosol)

14. L-aminoadipate-semialdehyde dehydrogenase (NADH), EC 1.2.1.31
   H2O + NAD+ + L 2 Aminoadipate 6 semialdehyde → 2 H+ + NADH + L 2 Aminoadipate  (cytosol)

15. 2 Oxoadipatelipoamde 2 oxidoreductase decarboxylating and acceptor succinylating, EC 1.2.4.2
   H+ + 2 Oxoadipate + Lipoamide → CO2 + S-Glutaryldihydrolipoamide  (cytosol)
   Genes: WP_091974427.1

16. Glutaryl CoAdihydrolipoamide S succinyltransferase, EC 2.3.1.61
   CoA + S-Glutaryldihydrolipoamide → Dihydrolipoamide + Glutaryl-CoA  (cytosol)
   Genes: WP_091974486.1